DNA replication in Mesomycoplasma flocculare ATCC 27399

Class: Genetic information processing. Proteins placed by automatic annotation (unreviewed entries).

Member: ribonucleoside-diphosphate reductase (EC 1.17.4.1). Genes: nrdF (MYF_02105, A0A0A8E6R6), nrdE (MYF_02115, A0A0A8E8J3)
  a 2'-deoxyribonucleoside 5'-diphosphate + [thioredoxin]-disulfide + H2O = a ribonucleoside 5'-diphosphate + [thioredoxin]-dithiol [RHEA:23252]
